MapMan bin: RNA biosynthesis > organelle machinery > RNA polymerase activities > plastid-encoded RNA polymerase (PEP) complex > regulatory co-factor components > component PRIN2
Species: Sorghum bicolor
Database: MapMan bin assignment (PLAZA 5.0)
Identifier: 15.6.1.2.3.9
Parent bin: RNA biosynthesis > organelle machinery > RNA polymerase activities > plastid-encoded RNA polymerase (PEP) complex > regulatory co-factor components

Genes assigned to this bin (1):
- LOC8056208 (protein PLASTID REDOX INSENSITIVE 2)
